Heme A biosynthesis in Palleronia sediminis

Class: Porphyrin-containing compound metabolism. Proteins placed by automatic annotation (unreviewed entries).

Sub-pathway: heme A from heme O
Step 1 of 1: heme a synthase (EC 1.17.99.9). Genes: ctaA (E2L08_02500, A0A4R6AK35)
  Fe(II)-heme o + 2 A + H2O = Fe(II)-heme a + 2 AH2 [RHEA:63388]
